Gluconeogenesis in Cellulomonas humilata

Class: Carbohydrate biosynthesis. Proteins placed by automatic annotation (unreviewed entries).

Member: phosphoenolpyruvate carboxykinase (GTP) (EC 4.1.1.32). Genes: pckG (HP550_00325, A0A7Y5ZZK3)
  oxaloacetate + GTP = phosphoenolpyruvate + GDP + CO2 [RHEA:10388]
Member: glucose-6-phosphate isomerase (EC 5.3.1.9). Genes: pgi (HP550_15315, A0A7Y6DYN7)
  alpha-D-glucose 6-phosphate = beta-D-fructose 6-phosphate [RHEA:11816]
Member: triose-phosphate isomerase (EC 5.3.1.1). Genes: tpiA (HP550_20555, A0A7Y6DYH9)
  D-glyceraldehyde 3-phosphate = dihydroxyacetone phosphate [RHEA:18585]
